A KEGG organism pathway
Organism: Aquisphaera giovannonii (Prokaryotes > Bacteria > Planctomycetota > Aquisphaera)
Projected from a reference pathway through KEGG orthologs, so not all of it need apply to this organism.

Genes:
OJF2_14390: preprotein translocase subunit SecA [K03070; EC 7.4.2.8]
OJF2_15500: preprotein translocase subunit SecA [K03070; EC 7.4.2.8]
secY (OJF2_06670): preprotein translocase subunit SecY [K03076]
OJF2_73070: hypothetical protein [K03100; EC 3.4.21.89]
lspA (OJF2_17160): Lipoprotein signal peptidase [K03101; EC 3.4.23.36]
ffh (OJF2_52660): Signal recognition particle protein [K03106; EC 3.6.5.4]
ftsY (OJF2_43900): fused signal recognition particle receptor [K03110]
tatC (OJF2_17930): sec-independent protein translocase protein TatC [K03118]
yidC (OJF2_26970): YidC/Oxa1 family membrane protein insertase [K03217]

Name of this pathway: Protein export - Aquisphaera giovannonii
KEGG pathway agv03060
Class: Genetic Information Processing > Folding, sorting and degradation
